Ligand: Q94J26
Organism: Oryza sativa Japonica Group

Receptors in cell-cell communication lists:
Os06g0711900: listed by PlantPhoneDB; from orthologs
Os09g0482200: listed by PlantPhoneDB; from orthologs
Os09g0545700: listed by PlantPhoneDB; from orthologs
Os09g0546100: listed by PlantPhoneDB; from orthologs
Os09g0546200: listed by PlantPhoneDB; from orthologs
Os09g0546700: listed by PlantPhoneDB; from orthologs
Os09g0546900: listed by PlantPhoneDB; from orthologs
Os09g0547000: listed by PlantPhoneDB; from orthologs
Os09g0547100: listed by PlantPhoneDB; from orthologs
Q0IZV8: listed by PlantPhoneDB; from orthologs
Q0IZW0: listed by PlantPhoneDB; from orthologs
Q651Q5: listed by PlantPhoneDB; from orthologs
Q651Q7: listed by PlantPhoneDB; from orthologs
Q651R0: listed by PlantPhoneDB; from orthologs
Q651R1: listed by PlantPhoneDB; from orthologs
Q6Z3I0: listed by PlantPhoneDB; from orthologs
SAUR39 (Auxin-responsive protein SAUR36): listed by PlantPhoneDB; from orthologs